Photosynthesis > calvin cycle > ribulose-1,5-bisphosphat carboxylase/oxygenase (RuBisCo) activity > RuBisCo assembly > assembly factor (RbcX)
Prasinoderma coloniale, MapMan bin assignment (PLAZA 5.0)

Identifier: 1.2.1.2.4
Parent bin: Photosynthesis > calvin cycle > ribulose-1,5-bisphosphat carboxylase/oxygenase (RuBisCo) activity > RuBisCo assembly

Genes assigned to this bin (3):
- PRCOL_00004464
- PRCOL_00003373
- PRCOL_00003846
